One subsystem of 2853160.3 (emmamglass/ProbioticsAndWomensHealth), a genome-scale metabolic model of Streptococcus vulneris: 15 reactions and 21 genes.
The model file names no subsystems; reactions are grouped by the subsystem or pathway that their identifiers have in BiGG, VMH, KEGG or MetaCyc, so a group may be only a fragment of its pathway.
Identifiers like std:SPPN_09200 are KEGG genes, often of other species, which seem to stand in for this genome's matching genes.

1. Stachyose Fructohydrolase, EC 3.2.1.26
   Stachyose + H2O <=> Manninotriose + D-Fructose  (cytosol)
   Genes: std:SPPN_09200

2. Sucrose Alpha-Glucohydrolase, EC 3.2.1.10, 3.2.1.20, 3.2.1.26
   H2O + Sucrose <=> D-Fructose + ALPHA-D-GLUCOSE  (cytosol)
   Genes: std:SPPN_09200 or laci:CW733_16145 or tur:AT726_07565

3. Raffinose Fructohydrolase, EC 3.2.1.26
   Melitose + H2O <=> Melibiose + D-Fructose  (cytosol)
   Genes: std:SPPN_09200

4. Lactose galactohydrolase, EC 3.2.1.108
   beta-Lactose + H2O <=> beta D-Galactose + ALPHA-D-GLUCOSE  (cytosol)
   Genes: sgw:D7D53_05520 or sgw:D7D53_05820 or smb:smi_1534

5. D-Galactose 6-phosphate ketol-isomerase, EC 5.3.1.26
   6-Phospho-D-galactose <=> D-Tagatose 6-phosphate  (cytosol)
   Genes: sor:SOR_1090 or sgw:D7D53_04690

6. CTP:D-Tagatose 6-phosphate 1-phosphotransferase, EC 2.7.1.11
   CTP + D-Tagatose 6-phosphate <=> H+ + CDP + D-Tagatose 1,6-biphosphate  (cytosol)
   Genes: sgw:D7D53_03500

7. D-Tagatose 1,6-Bisphosphate D-Glyceraldehyde-3-Phosphate-Lyase (Glycerone-Phosphate-Forming), EC 4.1.2.40
   D-Tagatose 1,6-biphosphate <=> Glycerone-phosphate + Glyceraldehyde3-phosphate  (cytosol)
   Genes: sus:Acid_1436 or snt:SPT_1036

8. ITP:D-Tagatose 6-phosphate 1-phosphotransferase, EC 2.7.1.11
   ITP + D-Tagatose 6-phosphate <=> IDP + H+ + D-Tagatose 1,6-biphosphate  (cytosol)
   Genes: sgw:D7D53_03500

9. UTP:D-Tagatose 6-phosphate 1-phosphotransferase, EC 2.7.1.11
   UTP + D-Tagatose 6-phosphate <=> UDP + H+ + D-Tagatose 1,6-biphosphate  (cytosol)
   Genes: sgw:D7D53_03500

10. ATP:D-tagatose-6-phosphate 1-phosphotransferase, EC 2.7.1.11, 2.7.1.144, 2.7.1.56
   ATP + D-Tagatose 6-phosphate <=> ADP + H+ + D-Tagatose 1,6-biphosphate  (cytosol)
   Genes: sgw:D7D53_03500 or std:SPPN_05790

11. Protein-N(pai)-phosphohistidine:sugar N(pai)-phosphotransferase, EC 2.7.1.69
   Dulcose + Protein N-pros-phosphohistidine <=> Galactitol 1-phosphate + Protein histidine  (cytosol)
   Genes: tte:TTE0181 or laca:LAC1533_1953 or olo:ADJ70_10450

12. 4-epimerase, EC 5.1.3.2
   UDP-glucose <=> UDP-galactose  (cytosol)
   Genes: spv:SPH_1720 or dat:HRM2_29780

13. UDP-D-galactopyranose furanomutase, EC 5.4.99.9
   UDP-galactose <=> UDP-D-galacto-1,4-furanose  (cytosol)
   Genes: sgw:D7D53_00645

14. UDPglucose:alpha-D-galactose-1-phosphate uridylyltransferase, EC 2.7.7.12
   D-Galactose 1-phosphate + UDP-glucose <=> UDP-galactose + Glucose-1-phosphate  (cytosol)
   Genes: smb:smi_0521 or vao:FA707_01720

15. ATP:D-galactose 1-phosphotransferase, EC 2.7.1.6
   ATP + Galactose <=> ADP + H+ + D-Galactose 1-phosphate  (cytosol)
   Genes: spp:SPP_1853

Genes: std:SPPN_09200, laci:CW733_16145, tur:AT726_07565, sgw:D7D53_00645, sor:SOR_1090, sgw:D7D53_04690, tte:TTE0181, laca:LAC1533_1953, olo:ADJ70_10450, sus:Acid_1436, snt:SPT_1036, sgw:D7D53_03500, std:SPPN_05790, sgw:D7D53_05520, sgw:D7D53_05820, smb:smi_1534, smb:smi_0521, vao:FA707_01720, spv:SPH_1720, dat:HRM2_29780, spp:SPP_1853

Subsystem: Galactose metabolism